Response to submergence

Organism: Rosa chinensis
Source: Plant Reactome R-RCH-9030860; GO: response to water (GO:0009415)

Inferred computationally, by protein orthology, from the curated rice pathway; names of forms and residue numbers follow that pathway's proteins.

Parent pathway: Responses to stimuli: abiotic stimuli and stresses
Sub-pathways:
- Underwater shoot and internode elongation

Genes (sub-pathways included) (1): LOC112193193